Path2Models BMID000000141615: Amino sugar and nucleotide sugar metabolism
Organism: Treponema paraluiscuniculi (strain Cuniculi A)
17 reactions and 12 genes.
The model assigns no subsystems; reactions are grouped by the KEGG pathway of their KEGG reaction, so a group may be only a fragment of its pathway. Arrows are two-way because the pipeline did not curate directions.

1. Phosphoenolpyruvate:UDP-N-acetyl-D-glucosamine 1-carboxyvinyl-transferase, EC 2.5.1.7
   UDP-N-acetyl-alpha-D-glucosamine(2-) + phosphoenolpyruvate <-> UDP-N-acetyl-3-O-(1-carboxylatovinyl)-alpha-D-glucosamine + phosphate  (intracellular)
   Genes: TPCCA_0029 or MetaCyc_GJC6_30_MONOMER

2. UDP-N-acetylmuramate:NADP+ oxidoreductase, EC 1.1.1.158
   H(+) + NADH(2-) + UDP-N-acetyl-3-O-(1-carboxylatovinyl)-alpha-D-glucosamine <-> UDP-N-acetyl-alpha-D-muramate + NAD(+)  (intracellular)
   Genes: TPCCA_0090

3. UDP-N-acetylmuramate:NADP+ oxidoreductase, EC 1.1.1.158
   H(+) + UDP-N-acetyl-3-O-(1-carboxylatovinyl)-alpha-D-glucosamine + NADPH <-> NADP(+) + UDP-N-acetyl-alpha-D-muramate  (intracellular)
   Genes: TPCCA_0090 or MetaCyc_GJC6_93_MONOMER

4. GTP:alpha-D-mannose-1-phosphate guanylyltransferase, EC 2.7.7.13
   H(+) + GTP + alpha-D-mannose 1-phosphate(2-) <-> diphosphate(3-) + GDP-alpha-D-mannose  (intracellular)

5. D-mannose 6-phosphate 1,6-phosphomutase, EC 5.4.2.8
   alpha-D-mannose 1-phosphate(2-) <-> D-mannopyranose 6-phosphate(2-)  (intracellular)

6. ATP:D-mannose 6-phosphotransferase, EC 2.7.1.1, 2.7.1.7
   H(+) + D-mannopyranose 6-phosphate(2-) + ADP <-> D-mannopyranose + ATP  (intracellular)
   Genes: TPCCA_0505

7. Protein-N(pai)-phosphohistidine:sugar N(pai)-phosphotransferase, EC 2.7.1.69
   2 H(+) + D-mannopyranose 6-phosphate(2-) + Protein histidine <-> D-mannopyranose + Protein N(pi)-phospho-L-histidine  (intracellular)
   Genes: TPCCA_0505

8. D-mannose-6-phosphate aldose-ketose-isomerase, EC 5.3.1.8
   beta-D-fructofuranose 6-phosphate(2-) <-> D-mannopyranose 6-phosphate(2-)  (intracellular)
   Genes: MetaCyc_GJC6_428_MONOMER

9. UDP-N-acetyl-D-glucosamine 2-epimerase, EC 3.2.1.-, 3.2.1.183, 5.1.3.14
   H2O + UDP-N-acetyl-alpha-D-glucosamine(2-) <-> H(+) + UDP + N-acetyl-alpha-D-mannosamine  (intracellular)

10. alpha-D-Glucose 6-phosphate ketol-isomerase, EC 5.3.1.9
   beta-D-fructofuranose 6-phosphate(2-) <-> alpha-D-glucose 6-phosphate(2-)  (intracellular)
   Genes: TPCCA_0475 or MetaCyc_GJC6_486_MONOMER

11. alpha-D-Glucose 1-phosphate 1,6-phosphomutase, EC 5.4.2.10, 5.4.2.2, 5.4.2.5, 5.4.2.6, 5.4.2.8
   alpha-D-glucose 6-phosphate(2-) <-> alpha-D-glucose 1-phosphate(2-)  (intracellular)
   Genes: TPCCA_0642

12. ATP:alpha-D-glucose 6-phosphotransferase, EC 2.7.1.1, 2.7.1.2
   H(+) + alpha-D-glucose 6-phosphate(2-) + ADP <-> ATP + alpha-D-glucose  (intracellular)
   Genes: TPCCA_0505 or MetaCyc_GJC6_517_MONOMER

13. Polyphosphate:D-glucose 6-phosphotransferase, EC 2.7.1.63
   an oligophosphate + alpha-D-glucose <-> an oligophosphate + alpha-D-glucose 6-phosphate(2-)  (intracellular)
   Genes: TPCCA_0505

14. ATP:D-fructose 6-phosphotransferase, EC 2.7.1.1, 2.7.1.4
   H(+) + ADP + beta-D-fructofuranose 6-phosphate(2-) <-> beta-D-fructofuranose + ATP  (intracellular)
   Genes: TPCCA_0505

15. L-glutamine:D-fructose-6-phosphate isomerase (deaminating), EC 2.6.1.16
   L-glutamine zwitterion + beta-D-fructofuranose 6-phosphate(2-) <-> 2-ammonio-2-deoxy-D-glucopyranose 6-phosphate(1-) + L-glutamate  (intracellular)
   Genes: TPCCA_0861 or MetaCyc_GJC6_884_MONOMER

16. ATP:D-glucosamine 6-phosphotransferase, EC 2.7.1.1, 2.7.1.59, 2.7.1.8
   H(+) + 2-ammonio-2-deoxy-D-glucopyranose 6-phosphate(1-) + ADP <-> ATP + 2-ammonio-2-deoxy-D-glucopyranose  (intracellular)
   Genes: TPCCA_0505

17. D-glucosamine-6-phosphate aminohydrolase (ketol isomerizing), EC 3.5.99.6
   H2O + 2-ammonio-2-deoxy-D-glucopyranose 6-phosphate(1-) <-> NH4(+) + beta-D-fructofuranose 6-phosphate(2-)  (intracellular)
   Genes: TPCCA_0861